Pyrimidine catabolism in Bradyrhizobium lablabi GAS499
Subsystem of EMBL GEMs Bradyrhizobium lablabi GAS499, a genome-scale metabolic model of Bradyrhizobium lablabi GAS499. It holds 3 reactions and 1 gene.
The model file names no subsystems; reactions are grouped by the subsystem or pathway that their identifiers have in BiGG, VMH, KEGG or MetaCyc, so a group may be only a fragment of its pathway.

- 5,6-dihydrouracil + H2O -> H+ + N-Carbamoyl-beta-alanine in the cytosol. Dihydropyrimidinase (5,6-dihydrouracil) (EC 3.5.2.2), no gene assigned.
- 2 H+ + H2O + N-Carbamoyl-beta-alanine -> Beta-Alanine + CO2 + Ammonium in the cytosol. B-ureidopropionase (EC 3.5.1.6), encoded by WP_079537533.1.
- 5,6-dihydrouracil + Nicotinamide adenine dinucleotide phosphate <-> H+ + Nicotinamide adenine dinucleotide phosphate - reduced + Uracil in the cytosol. Dihydrouracil dehydrogenase (NADP) (EC 1.3.1.2), no gene assigned.